Organism: Natrinema hispanicum. Proteins placed by automatic annotation (unreviewed entries).

Member: tRNA-guanine(15) transglycosylase (EC 2.4.2.48). Genes: tgtA (SAMN04488694_109100, A0A1I0FVM3)
  guanosine(15) in tRNA + 7-cyano-7-carbaguanine = 7-cyano-7-carbaguanosine(15) in tRNA + guanine [RHEA:43164]
Other members. Genes: SAMN04488694_10994 (A0A1G6PGA9)

Pathway: archaeosine-tRNA biosynthesis (trna modification) in Natrinema hispanicum.
